L-isoleucine biosynthesis in Mycolicibacterium smegmatis MC2 155

Class: Amino-acid biosynthesis. Proteins placed by automatic annotation (unreviewed entries).

Sub-pathway: 2-oxobutanoate from L-threonine
Step 1 of 1: threonine ammonia-lyase (EC 4.3.1.19). Genes: ilvA (MSMEG_3183, A0QX60)
  L-threonine = 2-oxobutanoate + NH4(+) [RHEA:22108]

Sub-pathway: L-isoleucine from 2-oxobutanoate
Step 1 of 4: acetolactate synthase (EC 2.2.1.6). Genes: MSMEG_1488 (A0QSI2), MSMEG_1606 (A0QSU7), ilvB (MSMEG_2372, A0QUX6), MSMEG_3389 (A0QXQ7), MSMEG_4348 (A0R0D5), MSMEG_4460 (A0R0P5), MSMEG_4664 (A0R189), gcl (MSMEG_5476, A0R3H6)
  2 pyruvate + H(+) = (2S)-2-acetolactate + CO2 [RHEA:25249]
Step 3 of 4: dihydroxy-acid dehydratase (EC 4.2.1.9). Genes: ilvD (MSMEG_0229, A0QP06), ilvD (MSMEG_1290, A0QRZ2)
  (2R,3R)-2,3-dihydroxy-3-methylpentanoate = (S)-3-methyl-2-oxopentanoate + H2O [RHEA:27694]
  (2R)-2,3-dihydroxy-3-methylbutanoate = 3-methyl-2-oxobutanoate + H2O [RHEA:24809]
